Tricarboxylic acid cycle in Microbispora rosea

Class: Carbohydrate metabolism. Proteins placed by automatic annotation (unreviewed entries).

Sub-pathway: (S)-malate from fumarate
Step 1 of 1: fumarate hydratase (EC 4.2.1.2). Genes: fumC (SAMN05421833_104193, A0A1N6WG28)
  (S)-malate = fumarate + H2O [RHEA:12460]

Sub-pathway: isocitrate from oxaloacetate
Step 1 of 2: citrate synthase (unknown stereospecificity) (EC 2.3.3.16); citrate (Si)-synthase (EC 2.3.3.1). Genes: SAMN05421833_102142 (A0A1N6SX44)
  oxaloacetate + acetyl-CoA + H2O = citrate + CoA + H(+) [RHEA:16845]
Step 2 of 2: aconitate hydratase (EC 4.2.1.3). Genes: SAMN05421833_107128 (A0A1N6ZGC1)
  citrate = D-threo-isocitrate [RHEA:10336]

Sub-pathway: succinyl-CoA from 2-oxoglutarate (dehydrogenase route)
Step 1 of 1: dihydrolipoyllysine-residue succinyltransferase (EC 2.3.1.61); oxoglutarate dehydrogenase (succinyl-transferring) (EC 1.2.4.2). Genes: SAMN05421833_13911 (A0A1N7H805)
  N(6)-[(R)-dihydrolipoyl]-L-lysyl-[protein] + succinyl-CoA = N(6)-[(R)-S(8)-succinyldihydrolipoyl]-L-lysyl-[protein] + CoA [RHEA:15213]
  N(6)-[(R)-lipoyl]-L-lysyl-[protein] + 2-oxoglutarate + H(+) = N(6)-[(R)-S(8)-succinyldihydrolipoyl]-L-lysyl-[protein] + CO2 [RHEA:12188]

Sub-pathway: succinate from succinyl-CoA (ligase route)
Step 1 of 1: succinate--CoA ligase (ADP-forming) (EC 6.2.1.5); succinate--CoA ligase (GDP-forming) (EC 6.2.1.4). Genes: sucD (SAMN05421833_102124, A0A1N6SV10), sucC (SAMN05421833_102123, A0A1N6SV44)
  succinate + ATP + CoA = succinyl-CoA + ADP + phosphate [RHEA:17661]
  GTP + succinate + CoA = succinyl-CoA + GDP + phosphate [RHEA:22120]

Not placed at a step:
Other members. Genes: SAMN05421833_10386 (A0A1N6UMY9), SAMN05421833_119151 (A0A1N7EVB6)
